Glycine cleavage in Candidatus Thioglobus autotrophicus

Genome GCF_001293165.1 (Gammaproteobacteria); 5 of 5 orthologous groups present.

- GcvP1, Glycine cleavage system protein P (pyridoxal-binding), N-terminal domain (COG0403; EC 1.4.4.2): SP60_RS01545 (WP_053950966.1, 932 aa)
  N(6)-[(R)-lipoyl]-L-lysyl-[glycine-cleavage complex H protein] + glycine + H(+) = N(6)-[(R)-S(8)-aminomethyldihydrolipoyl]-L-lysyl-[glycine-cleavage complex H protein] + CO2
- GcvP2, Glycine cleavage system protein P (pyridoxal-binding), C-terminal domain (COG1003; EC 1.4.4.2): SP60_RS01545 (WP_053950966.1, 932 aa)
  N(6)-[(R)-lipoyl]-L-lysyl-[glycine-cleavage complex H protein] + glycine + H(+) = N(6)-[(R)-S(8)-aminomethyldihydrolipoyl]-L-lysyl-[glycine-cleavage complex H protein] + CO2
- GcvT, Glycine cleavage system protein T (aminomethyltransferase) (COG0404; EC 2.1.2.10): SP60_RS02670 (WP_053951172.1, 358 aa)
  N(6)-[(R)-S(8)-aminomethyldihydrolipoyl]-L-lysyl-[protein] + (6S)-5,6,7,8-tetrahydrofolate = N(6)-[(R)-dihydrolipoyl]-L-lysyl-[protein] + (6R)-5,10-methylene-5,6,7,8-tetrahydrofolate + NH4(+)
- GcvH, Glycine cleavage system protein H (lipoate-binding) (COG0509): SP60_RS02665 (WP_053951171.1, 124 aa)
- Lpd, Dihydrolipoyl dehydrogenase (COG1249; EC 1.8.1.4): SP60_RS03120 (WP_053952204.1, 467 aa), SP60_RS05895 (WP_053951741.1, 448 aa)
  N(6)-[(R)-dihydrolipoyl]-L-lysyl-[protein] + NAD(+) = N(6)-[(R)-lipoyl]-L-lysyl-[protein] + NADH + H(+)
